Pathway: Cationic antimicrobial peptide (CAMP) resistance - Marivirga arenosa
KEGG pathway marp01503
Organism: Marivirga arenosa (Prokaryotes > Bacteria > Bacteroidota > Marivirga)
The steps and any description are KEGG's general ones. This genome's genes are matched to them by orthology.
Only part of this genome's gene assignments is listed here.
Class: Human Diseases > Drug resistance: antimicrobial

Cationic antimicrobial peptides (CAMPs) play an important role in host defense against microbial infection and are key components of the innate immune response. These are found among all classes of life ranging from prokaryotes to humans. In addition to the natural peptides, thousands of synthetic variants have been produced. CAMPs weaken the integrity of the bacterial inner and outer membranes and subsequently kill bacterial cells. On the other hand, bacteria have developed a number of mechanisms against CAMPs. These resistance mechanisms include decreased affinity to CAMPs by substitution of anionic cell surface constituents with cationic molecules; biosynthesis and crosslinking of cell envelope components; external trapping mechanisms that bind or neutralize the CAMPs by direct secretion of proteins, or the release of CAMPs binding molecules from the host cell surface; membrane efflux pumps; and production of peptidases.

Interactions and regulation (reference wiring, genes placed by orthology):
  lpxA activates KDO2-lipid A.

Genes:
  lpxA (QYS47_05410): UDP-N-acetylglucosamine acyltransferase [K00677; EC 2.3.1.129]
  QYS47_02230: N-acetylmuramoyl-L-alanine amidase [K01448; EC 3.5.1.28]
